Organism: Quercus lobata
Source: MapMan bin assignment (PLAZA 5.0)

Subgroup 1 (3):
LOC115975566 LOC115978867 QL02p073358

MapMan bin: Protein modification > glycosylation > C-linked glycosylation
Identifier: 18.1.3
Parent bin: Protein modification > glycosylation
Child terms with annotated genes: Protein modification > glycosylation > C-linked glycosylation > C-glucosyltransferase (CGT) (3)
